Organism: Populus trichocarpa
Source: MapMan bin assignment (PLAZA 5.0)

Genes assigned to this bin (2):
- LOC7473909 (probable nucleolar protein 5-2)
- LOC18098893 (probable nucleolar protein 5-1)

MapMan bin: Protein biosynthesis > ribosome biogenesis > rRNA biosynthesis > post-transcriptional rRNA modification > methylation > C/D small nucleolar ribonucleoprotein (snoRNP) rRNA methylation complex > snoRNP scaffold component Nop58
Identifier: 17.1.1.2.1.5.3
Parent bin: Protein biosynthesis > ribosome biogenesis > rRNA biosynthesis > post-transcriptional rRNA modification > methylation > C/D small nucleolar ribonucleoprotein (snoRNP) rRNA methylation complex
